Phosphatidylinositol signaling system in Saccharomyces cerevisiae S288C (part 1 of 3)
Subsystem of ecMitoYeast (mitoYeast-GEM), a genome-scale metabolic model of Saccharomyces cerevisiae S288C. It holds 400 reactions and 23 genes.

1. 4PP-IP5 pyrophosphorylation to 4,5-PP2-IP4 (No1)
   4-diphospho-1D-myo-inositol pentakisphosphate + ATP + 2 H+ + 0.0092593 holo_prot_Q12494 -> 4,5-bis(diphospho)-1D-myo-inositol tetrakisphosphate + ADP + H2O  (cytoplasm)
   Genes: KCS1

2. 5-diphosphoinositol-1,2,3,4,6-pentakisphosphate synthase (No1)
   ATP + H+ + myo-inositol hexakisphosphate + 0.0092593 holo_prot_Q12494 -> 5-diphospho-1D-myo-inositol pentakisphosphate + ADP  (cytoplasm)
   Genes: KCS1

3. 6PP-IP5 pyrophosphorylation to 5,6-PP2-IP4 (No1)
   6-diphospho-1D-myo-inositol pentakisphosphate + ATP + 2 H+ + 0.0092593 holo_prot_Q12494 -> 5,6-bis(diphospho)-1D-myo-inositol tetrakisphosphate + ADP + H2O  (cytoplasm)
   Genes: KCS1

4. diphosphoinositol-1,3,4,6-tetrakisphosphate synthase (No1)
   ATP + 5 H+ + myo-inositol 1,3,4,5,6-pentakisphosphate + 2 phosphate + 0.0092593 holo_prot_Q12494 -> 5,6-bis(diphospho)-1D-myo-inositol tetrakisphosphate + ADP + 2 H2O  (cytoplasm)
   Genes: KCS1

5. myo-inositol 1-phosphatase (arm)
   1D-myo-inositol 1-phosphate + H2O -> pmet_r_0757  (cytoplasm)
   Genes: INM2 or INM1

6. myo-inositol 1-phosphatase (No1)
   0.0005787 holo_prot_Q05533 + pmet_r_0757 -> myo-inositol + phosphate  (cytoplasm)
   Genes: INM2

7. myo-inositol 1-phosphatase (No2)
   0.0005787 holo_prot_P38710 + pmet_r_0757 -> myo-inositol + phosphate  (cytoplasm)
   Genes: INM1

8. phosphatidylinositol 4-kinase (1-16:0, 2-16:1), vacuolar membrane (No1)
   1-phosphatidyl-1D-myo-inositol (1-16:0, 2-16:1) [vacuolar membrane] + ATP [vacuolar membrane] + 0.00010028 holo_prot_P42951 [cytoplasm] -> H+ [vacuolar membrane] + ADP [vacuolar membrane] + 1-phosphatidyl-1D-myo-inositol 4-phosphate (1-16:0, 2-16:1) [vacuolar membrane]
   Genes: LSB6

9. phosphatidylinositol 4-kinase (1-16:1, 2-16:1), vacuolar membrane (No1)
   ATP [vacuolar membrane] + 1-phosphatidyl-1D-myo-inositol (1-16:1, 2-16:1) [vacuolar membrane] + 0.00010028 holo_prot_P42951 [cytoplasm] -> H+ [vacuolar membrane] + ADP [vacuolar membrane] + 1-phosphatidyl-1D-myo-inositol 4-phosphate (1-16:1, 2-16:1) [vacuolar membrane]
   Genes: LSB6

10. phosphatidylinositol 4-kinase (1-18:0, 2-16:1), vacuolar membrane (No1)
   ATP [vacuolar membrane] + 1-phosphatidyl-1D-myo-inositol (1-18:0, 2-16:1) [vacuolar membrane] + 0.00010028 holo_prot_P42951 [cytoplasm] -> H+ [vacuolar membrane] + ADP [vacuolar membrane] + 1-phosphatidyl-1D-myo-inositol 4-phosphate (1-18:0, 2-16:1) [vacuolar membrane]
   Genes: LSB6

11. phosphatidylinositol 4-kinase (1-18:1, 2-16:1), vacuolar membrane (No1)
   ATP [vacuolar membrane] + 1-phosphatidyl-1D-myo-inositol (1-18:1, 2-16:1) [vacuolar membrane] + 0.00010028 holo_prot_P42951 [cytoplasm] -> H+ [vacuolar membrane] + ADP [vacuolar membrane] + 1-phosphatidyl-1D-myo-inositol 4-phosphate (1-18:1, 2-16:1) [vacuolar membrane]
   Genes: LSB6

12. phosphatidylinositol 4-kinase (1-16:0, 2-18:1), vacuolar membrane (No1)
   ATP [vacuolar membrane] + 1-phosphatidyl-1D-myo-inositol (1-16:0, 2-18:1) [vacuolar membrane] + 0.00010028 holo_prot_P42951 [cytoplasm] -> H+ [vacuolar membrane] + ADP [vacuolar membrane] + 1-phosphatidyl-1D-myo-inositol 4-phosphate (1-16:0, 2-18:1) [vacuolar membrane]
   Genes: LSB6

13. phosphatidylinositol 4-kinase (1-16:1, 2-18:1), vacuolar membrane (No1)
   ATP [vacuolar membrane] + 1-phosphatidyl-1D-myo-inositol (1-16:1, 2-18:1) [vacuolar membrane] + 0.00010028 holo_prot_P42951 [cytoplasm] -> H+ [vacuolar membrane] + ADP [vacuolar membrane] + 1-phosphatidyl-1D-myo-inositol 4-phosphate (1-16:1, 2-18:1) [vacuolar membrane]
   Genes: LSB6

14. phosphatidylinositol 4-kinase (1-18:0, 2-18:1), vacuolar membrane (No1)
   ATP [vacuolar membrane] + 1-phosphatidyl-1D-myo-inositol (1-18:0, 2-18:1) [vacuolar membrane] + 0.00010028 holo_prot_P42951 [cytoplasm] -> H+ [vacuolar membrane] + ADP [vacuolar membrane] + 1-phosphatidyl-1D-myo-inositol 4-phosphate (1-18:0, 2-18:1) [vacuolar membrane]
   Genes: LSB6

15. phosphatidylinositol 4-kinase (1-18:1, 2-18:1), vacuolar membrane (No1)
   ATP [vacuolar membrane] + 1-phosphatidyl-1D-myo-inositol (1-18:1, 2-18:1) [vacuolar membrane] + 0.00010028 holo_prot_P42951 [cytoplasm] -> H+ [vacuolar membrane] + ADP [vacuolar membrane] + 1-phosphatidyl-1D-myo-inositol 4-phosphate (1-18:1, 2-18:1) [vacuolar membrane]
   Genes: LSB6

16. phosphatidylinositol 4-kinase (1-16:0, 2-16:1), nucleus (No1)
   ATP [nucleus] + 1-phosphatidyl-1D-myo-inositol (1-16:0, 2-16:1) [nucleus] + 0.00010028 holo_prot_P39104 [cytoplasm] -> ADP [nucleus] + H+ [nucleus] + 1-phosphatidyl-1D-myo-inositol 4-phosphate (1-16:0, 2-16:1) [nucleus]
   Genes: PIK1

17. PI 4-P 5-kinase (1-16:0, 2-16:1), nucleus (No1)
   ATP [nucleus] + 1-phosphatidyl-1D-myo-inositol 4-phosphate (1-16:0, 2-16:1) [nucleus] + 0.00015525 holo_prot_P38994 [cytoplasm] -> ADP [nucleus] + H+ [nucleus] + 1-phosphatidyl-1D-myo-inositol 4,5-bisphosphate (1-16:0, 2-16:1) [nucleus]
   Genes: MSS4

18. PI 4,5-P2 phospholipase C (1-16:0, 2-16:1), nucleus (No1)
   H2O [nucleus] + 1-phosphatidyl-1D-myo-inositol 4,5-bisphosphate (1-16:0, 2-16:1) [nucleus] + 3.2023e-07 holo_prot_P32383 [cytoplasm] -> 1D-myo-inositol 1,4,5-trisphosphate [nucleus] + H+ [nucleus] + diglyceride (1-16:0, 2-16:1) [nucleus]
   Genes: PLC1

19. inositol-1,4,5-triphosphate 6-kinase, nucleus (No1)
   1D-myo-inositol 1,4,5-trisphosphate [nucleus] + ATP [nucleus] + H+ [nucleus] + 2.3125e-05 holo_prot_P07250 [cytoplasm] -> 1D-myo-inositol 1,4,5,6-tetrakisphosphate [nucleus] + ADP [nucleus]
   Genes: ARG82

20. inositol-1,4,5,6- tetrakisphosphate 3-kinase, nucleus (No1)
   1D-myo-inositol 1,4,5,6-tetrakisphosphate [nucleus] + ATP [nucleus] + H+ [nucleus] + 2.3125e-05 holo_prot_P07250 [cytoplasm] -> ADP [nucleus] + myo-inositol 1,3,4,5,6-pentakisphosphate [nucleus]
   Genes: ARG82

21. inositol-1,3,4,5,6-pentakisphosphate 2-kinase (No1)
   ATP [nucleus] + H+ [nucleus] + myo-inositol 1,3,4,5,6-pentakisphosphate [nucleus] + 0.00037844 holo_prot_Q06667 [cytoplasm] -> ADP [nucleus] + myo-inositol hexakisphosphate [nucleus]
   Genes: IPK1

22. inositol-1,4,5-trisphosphate 3-kinase, nucleus (No1)
   1D-myo-inositol 1,4,5-trisphosphate [nucleus] + ATP [nucleus] + H+ [nucleus] + 2.3125e-05 holo_prot_P07250 [cytoplasm] -> 1D-myo-inositol 1,3,4,5-tetrakisphosphate [nucleus] + ADP [nucleus]
   Genes: ARG82

23. inositol-1,3,4,5-triphosphate 6-kinase, nucleus (No1)
   1D-myo-inositol 1,3,4,5-tetrakisphosphate [nucleus] + ATP [nucleus] + H+ [nucleus] + 2.3125e-05 holo_prot_P07250 [cytoplasm] -> ADP [nucleus] + myo-inositol 1,3,4,5,6-pentakisphosphate [nucleus]
   Genes: ARG82

24. phosphatidylinositol 4-kinase (1-16:1, 2-16:1), nucleus (No1)
   ATP [nucleus] + 1-phosphatidyl-1D-myo-inositol (1-16:1, 2-16:1) [nucleus] + 0.00010028 holo_prot_P39104 [cytoplasm] -> ADP [nucleus] + H+ [nucleus] + 1-phosphatidyl-1D-myo-inositol 4-phosphate (1-16:1, 2-16:1) [nucleus]
   Genes: PIK1

25. PI 4-P 5-kinase (1-16:1, 2-16:1), nucleus (No1)
   ATP [nucleus] + 1-phosphatidyl-1D-myo-inositol 4-phosphate (1-16:1, 2-16:1) [nucleus] + 0.00015525 holo_prot_P38994 [cytoplasm] -> ADP [nucleus] + H+ [nucleus] + 1-phosphatidyl-1D-myo-inositol 4,5-bisphosphate (1-16:1, 2-16:1) [nucleus]
   Genes: MSS4

26. PI 4,5-P2 phospholipase C (1-16:1, 2-16:1), nucleus (No1)
   H2O [nucleus] + 1-phosphatidyl-1D-myo-inositol 4,5-bisphosphate (1-16:1, 2-16:1) [nucleus] + 3.2023e-07 holo_prot_P32383 [cytoplasm] -> 1D-myo-inositol 1,4,5-trisphosphate [nucleus] + H+ [nucleus] + diglyceride (1-16:1, 2-16:1) [nucleus]
   Genes: PLC1

27. phosphatidylinositol 4-kinase (1-18:0, 2-16:1), nucleus (No1)
   ATP [nucleus] + 1-phosphatidyl-1D-myo-inositol (1-18:0, 2-16:1) [nucleus] + 0.00010028 holo_prot_P39104 [cytoplasm] -> ADP [nucleus] + H+ [nucleus] + 1-phosphatidyl-1D-myo-inositol 4-phosphate (1-18:0, 2-16:1) [nucleus]
   Genes: PIK1

28. PI 4-P 5-kinase (1-18:0, 2-16:1), nucleus (No1)
   ATP [nucleus] + 1-phosphatidyl-1D-myo-inositol 4-phosphate (1-18:0, 2-16:1) [nucleus] + 0.00015525 holo_prot_P38994 [cytoplasm] -> ADP [nucleus] + H+ [nucleus] + 1-phosphatidyl-1D-myo-inositol 4,5-bisphosphate (1-18:0, 2-16:1) [nucleus]
   Genes: MSS4

29. PI 4,5-P2 phospholipase C (1-18:0, 2-16:1), nucleus (No1)
   H2O [nucleus] + 1-phosphatidyl-1D-myo-inositol 4,5-bisphosphate (1-18:0, 2-16:1) [nucleus] + 3.2023e-07 holo_prot_P32383 [cytoplasm] -> 1D-myo-inositol 1,4,5-trisphosphate [nucleus] + H+ [nucleus] + diglyceride (1-18:0, 2-16:1) [nucleus]
   Genes: PLC1

30. phosphatidylinositol 4-kinase (1-18:1, 2-16:1), nucleus (No1)
   ATP [nucleus] + 1-phosphatidyl-1D-myo-inositol (1-18:1, 2-16:1) [nucleus] + 0.00010028 holo_prot_P39104 [cytoplasm] -> ADP [nucleus] + H+ [nucleus] + 1-phosphatidyl-1D-myo-inositol 4-phosphate (1-18:1, 2-16:1) [nucleus]
   Genes: PIK1

31. PI 4-P 5-kinase (1-18:1, 2-16:1), nucleus (No1)
   ATP [nucleus] + 1-phosphatidyl-1D-myo-inositol 4-phosphate (1-18:1, 2-16:1) [nucleus] + 0.00015525 holo_prot_P38994 [cytoplasm] -> ADP [nucleus] + H+ [nucleus] + 1-phosphatidyl-1D-myo-inositol 4,5-bisphosphate (1-18:1, 2-16:1) [nucleus]
   Genes: MSS4

32. PI 4,5-P2 phospholipase C (1-18:1, 2-16:1), nucleus (No1)
   H2O [nucleus] + 1-phosphatidyl-1D-myo-inositol 4,5-bisphosphate (1-18:1, 2-16:1) [nucleus] + 3.2023e-07 holo_prot_P32383 [cytoplasm] -> 1D-myo-inositol 1,4,5-trisphosphate [nucleus] + H+ [nucleus] + diglyceride (1-18:1, 2-16:1) [nucleus]
   Genes: PLC1

33. phosphatidylinositol 4-kinase (1-16:0, 2-18:1), nucleus (No1)
   ATP [nucleus] + 1-phosphatidyl-1D-myo-inositol (1-16:0, 2-18:1) [nucleus] + 0.00010028 holo_prot_P39104 [cytoplasm] -> ADP [nucleus] + H+ [nucleus] + 1-phosphatidyl-1D-myo-inositol 4-phosphate (1-16:0, 2-18:1) [nucleus]
   Genes: PIK1

34. PI 4-P 5-kinase (1-16:0, 2-18:1), nucleus (No1)
   ATP [nucleus] + 1-phosphatidyl-1D-myo-inositol 4-phosphate (1-16:0, 2-18:1) [nucleus] + 0.00015525 holo_prot_P38994 [cytoplasm] -> ADP [nucleus] + H+ [nucleus] + 1-phosphatidyl-1D-myo-inositol 4,5-bisphosphate (1-16:0, 2-18:1) [nucleus]
   Genes: MSS4

35. PI 4,5-P2 phospholipase C (1-16:0, 2-18:1), nucleus (No1)
   H2O [nucleus] + 1-phosphatidyl-1D-myo-inositol 4,5-bisphosphate (1-16:0, 2-18:1) [nucleus] + 3.2023e-07 holo_prot_P32383 [cytoplasm] -> 1D-myo-inositol 1,4,5-trisphosphate [nucleus] + H+ [nucleus] + diglyceride (1-16:0, 2-18:1) [nucleus]
   Genes: PLC1

36. phosphatidylinositol 4-kinase (1-16:1, 2-18:1), nucleus (No1)
   ATP [nucleus] + 1-phosphatidyl-1D-myo-inositol (1-16:1, 2-18:1) [nucleus] + 0.00010028 holo_prot_P39104 [cytoplasm] -> ADP [nucleus] + H+ [nucleus] + 1-phosphatidyl-1D-myo-inositol 4-phosphate (1-16:1, 2-18:1) [nucleus]
   Genes: PIK1

37. PI 4-P 5-kinase (1-16:1, 2-18:1), nucleus (No1)
   ATP [nucleus] + 1-phosphatidyl-1D-myo-inositol 4-phosphate (1-16:1, 2-18:1) [nucleus] + 0.00015525 holo_prot_P38994 [cytoplasm] -> ADP [nucleus] + H+ [nucleus] + 1-phosphatidyl-1D-myo-inositol 4,5-bisphosphate (1-16:1, 2-18:1) [nucleus]
   Genes: MSS4

38. PI 4,5-P2 phospholipase C (1-16:1, 2-18:1), nucleus (No1)
   H2O [nucleus] + 1-phosphatidyl-1D-myo-inositol 4,5-bisphosphate (1-16:1, 2-18:1) [nucleus] + 3.2023e-07 holo_prot_P32383 [cytoplasm] -> 1D-myo-inositol 1,4,5-trisphosphate [nucleus] + H+ [nucleus] + diglyceride (1-16:1, 2-18:1) [nucleus]
   Genes: PLC1

39. phosphatidylinositol 4-kinase (1-18:0, 2-18:1), nucleus (No1)
   ATP [nucleus] + 1-phosphatidyl-1D-myo-inositol (1-18:0, 2-18:1) [nucleus] + 0.00010028 holo_prot_P39104 [cytoplasm] -> ADP [nucleus] + H+ [nucleus] + 1-phosphatidyl-1D-myo-inositol 4-phosphate (1-18:0, 2-18:1) [nucleus]
   Genes: PIK1

40. PI 4-P 5-kinase (1-18:0, 2-18:1), nucleus (No1)
   ATP [nucleus] + 1-phosphatidyl-1D-myo-inositol 4-phosphate (1-18:0, 2-18:1) [nucleus] + 0.00015525 holo_prot_P38994 [cytoplasm] -> ADP [nucleus] + H+ [nucleus] + 1-phosphatidyl-1D-myo-inositol 4,5-bisphosphate (1-18:0, 2-18:1) [nucleus]
   Genes: MSS4

41. PI 4,5-P2 phospholipase C (1-18:0, 2-18:1), nucleus (No1)
   H2O [nucleus] + 1-phosphatidyl-1D-myo-inositol 4,5-bisphosphate (1-18:0, 2-18:1) [nucleus] + 3.2023e-07 holo_prot_P32383 [cytoplasm] -> 1D-myo-inositol 1,4,5-trisphosphate [nucleus] + H+ [nucleus] + diglyceride (1-18:0, 2-18:1) [nucleus]
   Genes: PLC1

42. phosphatidylinositol 4-kinase (1-18:1, 2-18:1), nucleus (No1)
   ATP [nucleus] + 1-phosphatidyl-1D-myo-inositol (1-18:1, 2-18:1) [nucleus] + 0.00010028 holo_prot_P39104 [cytoplasm] -> ADP [nucleus] + H+ [nucleus] + 1-phosphatidyl-1D-myo-inositol 4-phosphate (1-18:1, 2-18:1) [nucleus]
   Genes: PIK1

43. PI 4-P 5-kinase (1-18:1, 2-18:1), nucleus (No1)
   ATP [nucleus] + 1-phosphatidyl-1D-myo-inositol 4-phosphate (1-18:1, 2-18:1) [nucleus] + 0.00015525 holo_prot_P38994 [cytoplasm] -> ADP [nucleus] + H+ [nucleus] + 1-phosphatidyl-1D-myo-inositol 4,5-bisphosphate (1-18:1, 2-18:1) [nucleus]
   Genes: MSS4

44. PI 4,5-P2 phospholipase C (1-18:1, 2-18:1), nucleus (No1)
   H2O [nucleus] + 1-phosphatidyl-1D-myo-inositol 4,5-bisphosphate (1-18:1, 2-18:1) [nucleus] + 3.2023e-07 holo_prot_P32383 [cytoplasm] -> 1D-myo-inositol 1,4,5-trisphosphate [nucleus] + H+ [nucleus] + diglyceride (1-18:1, 2-18:1) [nucleus]
   Genes: PLC1

45. phosphatidylinositol 3-kinase (1-16:0, 2-16:1), vacuolar membrane (No1)
   1-phosphatidyl-1D-myo-inositol (1-16:0, 2-16:1) [vacuolar membrane] + ATP [vacuolar membrane] + 1.7361 holo_prot_P22219 [cytoplasm] + 1.7361 holo_prot_P22543 [cytoplasm] -> H+ [vacuolar membrane] + ADP [vacuolar membrane] + 1-phosphatidyl-1D-myo-inositol 3-phosphate (1-16:0, 2-16:1) [vacuolar membrane]
   Genes: VPS15 and VPS34

46. PI 3-P 5-kinase (1-16:0, 2-16:1), vacuolar membrane (No1)
   ATP [vacuolar membrane] + 1-phosphatidyl-1D-myo-inositol 3-phosphate (1-16:0, 2-16:1) [vacuolar membrane] + 4.9781e-06 holo_prot_P34756 [cytoplasm] -> H+ [vacuolar membrane] + ADP [vacuolar membrane] + 1-phosphatidyl-1D-myo-inositol 3,5-bisphosphate (1-16:0, 2-16:1) [vacuolar membrane]
   Genes: FAB1

47. phosphatidylinositol 3-kinase (1-16:1, 2-16:1), vacuolar membrane (No1)
   ATP [vacuolar membrane] + 1-phosphatidyl-1D-myo-inositol (1-16:1, 2-16:1) [vacuolar membrane] + 1.7361 holo_prot_P22219 [cytoplasm] + 1.7361 holo_prot_P22543 [cytoplasm] -> H+ [vacuolar membrane] + ADP [vacuolar membrane] + 1-phosphatidyl-1D-myo-inositol 3-phosphate (1-16:1, 2-16:1) [vacuolar membrane]
   Genes: VPS15 and VPS34

48. PI 3-P 5-kinase (1-16:1, 2-16:1), vacuolar membrane (No1)
   ATP [vacuolar membrane] + 1-phosphatidyl-1D-myo-inositol 3-phosphate (1-16:1, 2-16:1) [vacuolar membrane] + 4.9781e-06 holo_prot_P34756 [cytoplasm] -> H+ [vacuolar membrane] + ADP [vacuolar membrane] + 1-phosphatidyl-1D-myo-inositol 3,5-bisphosphate (1-16:1, 2-16:1) [vacuolar membrane]
   Genes: FAB1

49. phosphatidylinositol 3-kinase (1-18:0, 2-16:1), vacuolar membrane (No1)
   ATP [vacuolar membrane] + 1-phosphatidyl-1D-myo-inositol (1-18:0, 2-16:1) [vacuolar membrane] + 1.7361 holo_prot_P22219 [cytoplasm] + 1.7361 holo_prot_P22543 [cytoplasm] -> H+ [vacuolar membrane] + ADP [vacuolar membrane] + 1-phosphatidyl-1D-myo-inositol 3-phosphate (1-18:0, 2-16:1) [vacuolar membrane]
   Genes: VPS15 and VPS34

50. PI 3-P 5-kinase (1-18:0, 2-16:1), vacuolar membrane (No1)
   ATP [vacuolar membrane] + 1-phosphatidyl-1D-myo-inositol 3-phosphate (1-18:0, 2-16:1) [vacuolar membrane] + 4.9781e-06 holo_prot_P34756 [cytoplasm] -> H+ [vacuolar membrane] + ADP [vacuolar membrane] + 1-phosphatidyl-1D-myo-inositol 3,5-bisphosphate (1-18:0, 2-16:1) [vacuolar membrane]
   Genes: FAB1

51. phosphatidylinositol 3-kinase (1-18:1, 2-16:1), vacuolar membrane (No1)
   ATP [vacuolar membrane] + 1-phosphatidyl-1D-myo-inositol (1-18:1, 2-16:1) [vacuolar membrane] + 1.7361 holo_prot_P22219 [cytoplasm] + 1.7361 holo_prot_P22543 [cytoplasm] -> H+ [vacuolar membrane] + ADP [vacuolar membrane] + 1-phosphatidyl-1D-myo-inositol 3-phosphate (1-18:1, 2-16:1) [vacuolar membrane]
   Genes: VPS15 and VPS34

52. PI 3-P 5-kinase (1-18:1, 2-16:1), vacuolar membrane (No1)
   ATP [vacuolar membrane] + 1-phosphatidyl-1D-myo-inositol 3-phosphate (1-18:1, 2-16:1) [vacuolar membrane] + 4.9781e-06 holo_prot_P34756 [cytoplasm] -> H+ [vacuolar membrane] + ADP [vacuolar membrane] + 1-phosphatidyl-1D-myo-inositol 3,5-bisphosphate (1-18:1, 2-16:1) [vacuolar membrane]
   Genes: FAB1

53. phosphatidylinositol 3-kinase (1-16:0, 2-18:1), vacuolar membrane (No1)
   ATP [vacuolar membrane] + 1-phosphatidyl-1D-myo-inositol (1-16:0, 2-18:1) [vacuolar membrane] + 1.7361 holo_prot_P22219 [cytoplasm] + 1.7361 holo_prot_P22543 [cytoplasm] -> H+ [vacuolar membrane] + ADP [vacuolar membrane] + 1-phosphatidyl-1D-myo-inositol 3-phosphate (1-16:0, 2-18:1) [vacuolar membrane]
   Genes: VPS15 and VPS34

54. PI 3-P 5-kinase (1-16:0, 2-18:1), vacuolar membrane (No1)
   ATP [vacuolar membrane] + 1-phosphatidyl-1D-myo-inositol 3-phosphate (1-16:0, 2-18:1) [vacuolar membrane] + 4.9781e-06 holo_prot_P34756 [cytoplasm] -> H+ [vacuolar membrane] + ADP [vacuolar membrane] + 1-phosphatidyl-1D-myo-inositol 3,5-bisphosphate (1-16:0, 2-18:1) [vacuolar membrane]
   Genes: FAB1

55. phosphatidylinositol 3-kinase (1-16:1, 2-18:1), vacuolar membrane (No1)
   ATP [vacuolar membrane] + 1-phosphatidyl-1D-myo-inositol (1-16:1, 2-18:1) [vacuolar membrane] + 1.7361 holo_prot_P22219 [cytoplasm] + 1.7361 holo_prot_P22543 [cytoplasm] -> H+ [vacuolar membrane] + ADP [vacuolar membrane] + 1-phosphatidyl-1D-myo-inositol 3-phosphate (1-16:1, 2-18:1) [vacuolar membrane]
   Genes: VPS15 and VPS34

56. PI 3-P 5-kinase (1-16:1, 2-18:1), vacuolar membrane (No1)
   ATP [vacuolar membrane] + 1-phosphatidyl-1D-myo-inositol 3-phosphate (1-16:1, 2-18:1) [vacuolar membrane] + 4.9781e-06 holo_prot_P34756 [cytoplasm] -> H+ [vacuolar membrane] + ADP [vacuolar membrane] + 1-phosphatidyl-1D-myo-inositol 3,5-bisphosphate (1-16:1, 2-18:1) [vacuolar membrane]
   Genes: FAB1

57. phosphatidylinositol 3-kinase (1-18:0, 2-18:1), vacuolar membrane (No1)
   ATP [vacuolar membrane] + 1-phosphatidyl-1D-myo-inositol (1-18:0, 2-18:1) [vacuolar membrane] + 1.7361 holo_prot_P22219 [cytoplasm] + 1.7361 holo_prot_P22543 [cytoplasm] -> H+ [vacuolar membrane] + ADP [vacuolar membrane] + 1-phosphatidyl-1D-myo-inositol 3-phosphate (1-18:0, 2-18:1) [vacuolar membrane]
   Genes: VPS15 and VPS34

58. PI 3-P 5-kinase (1-18:0, 2-18:1), vacuolar membrane (No1)
   ATP [vacuolar membrane] + 1-phosphatidyl-1D-myo-inositol 3-phosphate (1-18:0, 2-18:1) [vacuolar membrane] + 4.9781e-06 holo_prot_P34756 [cytoplasm] -> H+ [vacuolar membrane] + ADP [vacuolar membrane] + 1-phosphatidyl-1D-myo-inositol 3,5-bisphosphate (1-18:0, 2-18:1) [vacuolar membrane]
   Genes: FAB1

59. phosphatidylinositol 3-kinase (1-18:1, 2-18:1), vacuolar membrane (No1)
   ATP [vacuolar membrane] + 1-phosphatidyl-1D-myo-inositol (1-18:1, 2-18:1) [vacuolar membrane] + 1.7361 holo_prot_P22219 [cytoplasm] + 1.7361 holo_prot_P22543 [cytoplasm] -> H+ [vacuolar membrane] + ADP [vacuolar membrane] + 1-phosphatidyl-1D-myo-inositol 3-phosphate (1-18:1, 2-18:1) [vacuolar membrane]
   Genes: VPS15 and VPS34

60. PI 3-P 5-kinase (1-18:1, 2-18:1), vacuolar membrane (No1)
   ATP [vacuolar membrane] + 1-phosphatidyl-1D-myo-inositol 3-phosphate (1-18:1, 2-18:1) [vacuolar membrane] + 4.9781e-06 holo_prot_P34756 [cytoplasm] -> H+ [vacuolar membrane] + ADP [vacuolar membrane] + 1-phosphatidyl-1D-myo-inositol 3,5-bisphosphate (1-18:1, 2-18:1) [vacuolar membrane]
   Genes: FAB1

61. PI 4,5-P2 phospholipase C (1-16:0, 2-16:1), cytoplasm (No1)
   H2O + 1-phosphatidyl-1D-myo-inositol 4,5-bisphosphate (1-16:0, 2-16:1) + 3.2023e-07 holo_prot_P32383 -> H+ + diglyceride (1-16:0, 2-16:1) + 1D-myo-inositol 1,4,5-trisphosphate  (cytoplasm)
   Genes: PLC1

62. PI 4,5-P2 phospholipase C (1-16:1, 2-16:1), cytoplasm (No1)
   H2O + 1-phosphatidyl-1D-myo-inositol 4,5-bisphosphate (1-16:1, 2-16:1) + 3.2023e-07 holo_prot_P32383 -> H+ + 1D-myo-inositol 1,4,5-trisphosphate + diglyceride (1-16:1, 2-16:1)  (cytoplasm)
   Genes: PLC1

63. PI 4,5-P2 phospholipase C (1-18:0, 2-16:1), cytoplasm (No1)
   H2O + 1-phosphatidyl-1D-myo-inositol 4,5-bisphosphate (1-18:0, 2-16:1) + 3.2023e-07 holo_prot_P32383 -> H+ + 1D-myo-inositol 1,4,5-trisphosphate + diglyceride (1-18:0, 2-16:1)  (cytoplasm)
   Genes: PLC1

64. PI 4,5-P2 phospholipase C (1-18:1, 2-16:1), cytoplasm (No1)
   H2O + 1-phosphatidyl-1D-myo-inositol 4,5-bisphosphate (1-18:1, 2-16:1) + 3.2023e-07 holo_prot_P32383 -> H+ + 1D-myo-inositol 1,4,5-trisphosphate + diglyceride (1-18:1, 2-16:1)  (cytoplasm)
   Genes: PLC1

65. PI 4,5-P2 phospholipase C (1-16:0, 2-18:1), cytoplasm (No1)
   H2O + 1-phosphatidyl-1D-myo-inositol 4,5-bisphosphate (1-16:0, 2-18:1) + 3.2023e-07 holo_prot_P32383 -> H+ + 1D-myo-inositol 1,4,5-trisphosphate + diglyceride (1-16:0, 2-18:1)  (cytoplasm)
   Genes: PLC1

66. PI 4,5-P2 phospholipase C (1-16:1, 2-18:1), cytoplasm (No1)
   H2O + 1-phosphatidyl-1D-myo-inositol 4,5-bisphosphate (1-16:1, 2-18:1) + 3.2023e-07 holo_prot_P32383 -> H+ + 1D-myo-inositol 1,4,5-trisphosphate + diglyceride (1-16:1, 2-18:1)  (cytoplasm)
   Genes: PLC1

67. PI 4,5-P2 phospholipase C (1-18:0, 2-18:1), cytoplasm (No1)
   H2O + 1-phosphatidyl-1D-myo-inositol 4,5-bisphosphate (1-18:0, 2-18:1) + 3.2023e-07 holo_prot_P32383 -> H+ + 1D-myo-inositol 1,4,5-trisphosphate + diglyceride (1-18:0, 2-18:1)  (cytoplasm)
   Genes: PLC1

68. PI 4,5-P2 phospholipase C (1-18:1, 2-18:1), cytoplasm (No1)
   H2O + 1-phosphatidyl-1D-myo-inositol 4,5-bisphosphate (1-18:1, 2-18:1) + 3.2023e-07 holo_prot_P32383 -> H+ + 1D-myo-inositol 1,4,5-trisphosphate + diglyceride (1-18:1, 2-18:1)  (cytoplasm)
   Genes: PLC1

69. PI 3-P phosphatase (1-16:0, 2-16:1), ER membrane (No1)
   H2O [endoplasmic reticulum membrane] + 1-phosphatidyl-1D-myo-inositol 3-phosphate (1-16:0, 2-16:1) [endoplasmic reticulum membrane] + 3.3347e-07 holo_prot_P32368 [cytoplasm] -> phosphate [endoplasmic reticulum membrane] + 1-phosphatidyl-1D-myo-inositol (1-16:0, 2-16:1) [endoplasmic reticulum membrane]
   Genes: SAC1

70. PI 3-P phosphatase (1-16:1, 2-16:1), ER membrane (No1)
   H2O [endoplasmic reticulum membrane] + 1-phosphatidyl-1D-myo-inositol 3-phosphate (1-16:1, 2-16:1) [endoplasmic reticulum membrane] + 3.3347e-07 holo_prot_P32368 [cytoplasm] -> phosphate [endoplasmic reticulum membrane] + 1-phosphatidyl-1D-myo-inositol (1-16:1, 2-16:1) [endoplasmic reticulum membrane]
   Genes: SAC1

71. PI 3-P phosphatase (1-18:0, 2-16:1), ER membrane (No1)
   H2O [endoplasmic reticulum membrane] + 1-phosphatidyl-1D-myo-inositol 3-phosphate (1-18:0, 2-16:1) [endoplasmic reticulum membrane] + 3.3347e-07 holo_prot_P32368 [cytoplasm] -> phosphate [endoplasmic reticulum membrane] + 1-phosphatidyl-1D-myo-inositol (1-18:0, 2-16:1) [endoplasmic reticulum membrane]
   Genes: SAC1

72. PI 3-P phosphatase (1-18:1, 2-16:1), ER membrane (No1)
   H2O [endoplasmic reticulum membrane] + 1-phosphatidyl-1D-myo-inositol 3-phosphate (1-18:1, 2-16:1) [endoplasmic reticulum membrane] + 3.3347e-07 holo_prot_P32368 [cytoplasm] -> phosphate [endoplasmic reticulum membrane] + 1-phosphatidyl-1D-myo-inositol (1-18:1, 2-16:1) [endoplasmic reticulum membrane]
   Genes: SAC1

73. PI 3-P phosphatase (1-16:0, 2-18:1), ER membrane (No1)
   H2O [endoplasmic reticulum membrane] + 1-phosphatidyl-1D-myo-inositol 3-phosphate (1-16:0, 2-18:1) [endoplasmic reticulum membrane] + 3.3347e-07 holo_prot_P32368 [cytoplasm] -> phosphate [endoplasmic reticulum membrane] + 1-phosphatidyl-1D-myo-inositol (1-16:0, 2-18:1) [endoplasmic reticulum membrane]
   Genes: SAC1

74. PI 3-P phosphatase (1-16:1, 2-18:1), ER membrane (No1)
   H2O [endoplasmic reticulum membrane] + 1-phosphatidyl-1D-myo-inositol 3-phosphate (1-16:1, 2-18:1) [endoplasmic reticulum membrane] + 3.3347e-07 holo_prot_P32368 [cytoplasm] -> phosphate [endoplasmic reticulum membrane] + 1-phosphatidyl-1D-myo-inositol (1-16:1, 2-18:1) [endoplasmic reticulum membrane]
   Genes: SAC1

75. PI 3-P phosphatase (1-18:0, 2-18:1), ER membrane (No1)
   H2O [endoplasmic reticulum membrane] + 1-phosphatidyl-1D-myo-inositol 3-phosphate (1-18:0, 2-18:1) [endoplasmic reticulum membrane] + 3.3347e-07 holo_prot_P32368 [cytoplasm] -> phosphate [endoplasmic reticulum membrane] + 1-phosphatidyl-1D-myo-inositol (1-18:0, 2-18:1) [endoplasmic reticulum membrane]
   Genes: SAC1

76. PI 3-P phosphatase (1-18:1, 2-18:1), ER membrane (No1)
   H2O [endoplasmic reticulum membrane] + 1-phosphatidyl-1D-myo-inositol 3-phosphate (1-18:1, 2-18:1) [endoplasmic reticulum membrane] + 3.3347e-07 holo_prot_P32368 [cytoplasm] -> phosphate [endoplasmic reticulum membrane] + 1-phosphatidyl-1D-myo-inositol (1-18:1, 2-18:1) [endoplasmic reticulum membrane]
   Genes: SAC1

77. PI 3-P phosphatase (1-16:0, 2-16:1), Golgi membrane (No1)
   H2O [Golgi membrane] + 1-phosphatidyl-1D-myo-inositol 3-phosphate (1-16:0, 2-16:1) [Golgi membrane] + 3.3347e-07 holo_prot_P32368 [cytoplasm] -> phosphate [Golgi membrane] + 1-phosphatidyl-1D-myo-inositol (1-16:0, 2-16:1) [Golgi membrane]
   Genes: SAC1

78. phosphatidylinositol 4-kinase (1-16:0, 2-16:1), Golgi membrane (No1)
   1-phosphatidyl-1D-myo-inositol (1-16:0, 2-16:1) [Golgi membrane] + ATP [Golgi membrane] + 0.00010028 holo_prot_P39104 [cytoplasm] + 0.00010028 holo_prot_Q06389 [cytoplasm] -> H+ [Golgi membrane] + ADP [Golgi membrane] + 1-phosphatidyl-1D-myo-inositol 4-phosphate (1-16:0, 2-16:1) [Golgi membrane]
   Genes: FRQ1 and PIK1

79. PI 4-P phosphatase (1-16:0, 2-16:1), Golgi membrane (No1)
   H2O [Golgi membrane] + 1-phosphatidyl-1D-myo-inositol 4-phosphate (1-16:0, 2-16:1) [Golgi membrane] + 3.3347e-07 holo_prot_P32368 [cytoplasm] -> phosphate [Golgi membrane] + 1-phosphatidyl-1D-myo-inositol (1-16:0, 2-16:1) [Golgi membrane]
   Genes: SAC1

80. PI 3-P phosphatase (1-16:1, 2-16:1), Golgi membrane (No1)
   H2O [Golgi membrane] + 1-phosphatidyl-1D-myo-inositol 3-phosphate (1-16:1, 2-16:1) [Golgi membrane] + 3.3347e-07 holo_prot_P32368 [cytoplasm] -> phosphate [Golgi membrane] + 1-phosphatidyl-1D-myo-inositol (1-16:1, 2-16:1) [Golgi membrane]
   Genes: SAC1

81. phosphatidylinositol 4-kinase (1-16:1, 2-16:1), Golgi membrane (No1)
   ATP [Golgi membrane] + 1-phosphatidyl-1D-myo-inositol (1-16:1, 2-16:1) [Golgi membrane] + 0.00010028 holo_prot_P39104 [cytoplasm] + 0.00010028 holo_prot_Q06389 [cytoplasm] -> H+ [Golgi membrane] + ADP [Golgi membrane] + 1-phosphatidyl-1D-myo-inositol 4-phosphate (1-16:1, 2-16:1) [Golgi membrane]
   Genes: FRQ1 and PIK1

82. PI 4-P phosphatase (1-16:1, 2-16:1), Golgi membrane (No1)
   H2O [Golgi membrane] + 1-phosphatidyl-1D-myo-inositol 4-phosphate (1-16:1, 2-16:1) [Golgi membrane] + 3.3347e-07 holo_prot_P32368 [cytoplasm] -> phosphate [Golgi membrane] + 1-phosphatidyl-1D-myo-inositol (1-16:1, 2-16:1) [Golgi membrane]
   Genes: SAC1

83. PI 3-P phosphatase (1-18:0, 2-16:1), Golgi membrane (No1)
   H2O [Golgi membrane] + 1-phosphatidyl-1D-myo-inositol 3-phosphate (1-18:0, 2-16:1) [Golgi membrane] + 3.3347e-07 holo_prot_P32368 [cytoplasm] -> phosphate [Golgi membrane] + 1-phosphatidyl-1D-myo-inositol (1-18:0, 2-16:1) [Golgi membrane]
   Genes: SAC1

84. phosphatidylinositol 4-kinase (1-18:0, 2-16:1), Golgi membrane (No1)
   ATP [Golgi membrane] + 1-phosphatidyl-1D-myo-inositol (1-18:0, 2-16:1) [Golgi membrane] + 0.00010028 holo_prot_P39104 [cytoplasm] + 0.00010028 holo_prot_Q06389 [cytoplasm] -> H+ [Golgi membrane] + ADP [Golgi membrane] + 1-phosphatidyl-1D-myo-inositol 4-phosphate (1-18:0, 2-16:1) [Golgi membrane]
   Genes: FRQ1 and PIK1

85. PI 4-P phosphatase (1-18:0, 2-16:1), Golgi membrane (No1)
   H2O [Golgi membrane] + 1-phosphatidyl-1D-myo-inositol 4-phosphate (1-18:0, 2-16:1) [Golgi membrane] + 3.3347e-07 holo_prot_P32368 [cytoplasm] -> phosphate [Golgi membrane] + 1-phosphatidyl-1D-myo-inositol (1-18:0, 2-16:1) [Golgi membrane]
   Genes: SAC1

86. PI 3-P phosphatase (1-18:1, 2-16:1), Golgi membrane (No1)
   H2O [Golgi membrane] + 1-phosphatidyl-1D-myo-inositol 3-phosphate (1-18:1, 2-16:1) [Golgi membrane] + 3.3347e-07 holo_prot_P32368 [cytoplasm] -> phosphate [Golgi membrane] + 1-phosphatidyl-1D-myo-inositol (1-18:1, 2-16:1) [Golgi membrane]
   Genes: SAC1

87. phosphatidylinositol 4-kinase (1-18:1, 2-16:1), Golgi membrane (No1)
   ATP [Golgi membrane] + 1-phosphatidyl-1D-myo-inositol (1-18:1, 2-16:1) [Golgi membrane] + 0.00010028 holo_prot_P39104 [cytoplasm] + 0.00010028 holo_prot_Q06389 [cytoplasm] -> H+ [Golgi membrane] + ADP [Golgi membrane] + 1-phosphatidyl-1D-myo-inositol 4-phosphate (1-18:1, 2-16:1) [Golgi membrane]
   Genes: FRQ1 and PIK1

88. PI 4-P phosphatase (1-18:1, 2-16:1), Golgi membrane (No1)
   H2O [Golgi membrane] + 1-phosphatidyl-1D-myo-inositol 4-phosphate (1-18:1, 2-16:1) [Golgi membrane] + 3.3347e-07 holo_prot_P32368 [cytoplasm] -> phosphate [Golgi membrane] + 1-phosphatidyl-1D-myo-inositol (1-18:1, 2-16:1) [Golgi membrane]
   Genes: SAC1

89. PI 3-P phosphatase (1-16:0, 2-18:1), Golgi membrane (No1)
   H2O [Golgi membrane] + 1-phosphatidyl-1D-myo-inositol 3-phosphate (1-16:0, 2-18:1) [Golgi membrane] + 3.3347e-07 holo_prot_P32368 [cytoplasm] -> phosphate [Golgi membrane] + 1-phosphatidyl-1D-myo-inositol (1-16:0, 2-18:1) [Golgi membrane]
   Genes: SAC1

90. phosphatidylinositol 4-kinase (1-16:0, 2-18:1), Golgi membrane (No1)
   ATP [Golgi membrane] + 1-phosphatidyl-1D-myo-inositol (1-16:0, 2-18:1) [Golgi membrane] + 0.00010028 holo_prot_P39104 [cytoplasm] + 0.00010028 holo_prot_Q06389 [cytoplasm] -> H+ [Golgi membrane] + ADP [Golgi membrane] + 1-phosphatidyl-1D-myo-inositol 4-phosphate (1-16:0, 2-18:1) [Golgi membrane]
   Genes: FRQ1 and PIK1

91. PI 4-P phosphatase (1-16:0, 2-18:1), Golgi membrane (No1)
   H2O [Golgi membrane] + 1-phosphatidyl-1D-myo-inositol 4-phosphate (1-16:0, 2-18:1) [Golgi membrane] + 3.3347e-07 holo_prot_P32368 [cytoplasm] -> phosphate [Golgi membrane] + 1-phosphatidyl-1D-myo-inositol (1-16:0, 2-18:1) [Golgi membrane]
   Genes: SAC1

92. PI 3-P phosphatase (1-16:1, 2-18:1), Golgi membrane (No1)
   H2O [Golgi membrane] + 1-phosphatidyl-1D-myo-inositol 3-phosphate (1-16:1, 2-18:1) [Golgi membrane] + 3.3347e-07 holo_prot_P32368 [cytoplasm] -> phosphate [Golgi membrane] + 1-phosphatidyl-1D-myo-inositol (1-16:1, 2-18:1) [Golgi membrane]
   Genes: SAC1

93. phosphatidylinositol 4-kinase (1-16:1, 2-18:1), Golgi membrane (No1)
   ATP [Golgi membrane] + 1-phosphatidyl-1D-myo-inositol (1-16:1, 2-18:1) [Golgi membrane] + 0.00010028 holo_prot_P39104 [cytoplasm] + 0.00010028 holo_prot_Q06389 [cytoplasm] -> H+ [Golgi membrane] + ADP [Golgi membrane] + 1-phosphatidyl-1D-myo-inositol 4-phosphate (1-16:1, 2-18:1) [Golgi membrane]
   Genes: FRQ1 and PIK1

94. PI 4-P phosphatase (1-16:1, 2-18:1), Golgi membrane (No1)
   H2O [Golgi membrane] + 1-phosphatidyl-1D-myo-inositol 4-phosphate (1-16:1, 2-18:1) [Golgi membrane] + 3.3347e-07 holo_prot_P32368 [cytoplasm] -> phosphate [Golgi membrane] + 1-phosphatidyl-1D-myo-inositol (1-16:1, 2-18:1) [Golgi membrane]
   Genes: SAC1

95. PI 3-P phosphatase (1-18:0, 2-18:1), Golgi membrane (No1)
   H2O [Golgi membrane] + 1-phosphatidyl-1D-myo-inositol 3-phosphate (1-18:0, 2-18:1) [Golgi membrane] + 3.3347e-07 holo_prot_P32368 [cytoplasm] -> phosphate [Golgi membrane] + 1-phosphatidyl-1D-myo-inositol (1-18:0, 2-18:1) [Golgi membrane]
   Genes: SAC1

96. phosphatidylinositol 4-kinase (1-18:0, 2-18:1), Golgi membrane (No1)
   ATP [Golgi membrane] + 1-phosphatidyl-1D-myo-inositol (1-18:0, 2-18:1) [Golgi membrane] + 0.00010028 holo_prot_P39104 [cytoplasm] + 0.00010028 holo_prot_Q06389 [cytoplasm] -> H+ [Golgi membrane] + ADP [Golgi membrane] + 1-phosphatidyl-1D-myo-inositol 4-phosphate (1-18:0, 2-18:1) [Golgi membrane]
   Genes: FRQ1 and PIK1

97. PI 4-P phosphatase (1-18:0, 2-18:1), Golgi membrane (No1)
   H2O [Golgi membrane] + 1-phosphatidyl-1D-myo-inositol 4-phosphate (1-18:0, 2-18:1) [Golgi membrane] + 3.3347e-07 holo_prot_P32368 [cytoplasm] -> phosphate [Golgi membrane] + 1-phosphatidyl-1D-myo-inositol (1-18:0, 2-18:1) [Golgi membrane]
   Genes: SAC1

98. PI 3-P phosphatase (1-18:1, 2-18:1), Golgi membrane (No1)
   H2O [Golgi membrane] + 1-phosphatidyl-1D-myo-inositol 3-phosphate (1-18:1, 2-18:1) [Golgi membrane] + 3.3347e-07 holo_prot_P32368 [cytoplasm] -> phosphate [Golgi membrane] + 1-phosphatidyl-1D-myo-inositol (1-18:1, 2-18:1) [Golgi membrane]
   Genes: SAC1

99. phosphatidylinositol 4-kinase (1-18:1, 2-18:1), Golgi membrane (No1)
   ATP [Golgi membrane] + 1-phosphatidyl-1D-myo-inositol (1-18:1, 2-18:1) [Golgi membrane] + 0.00010028 holo_prot_P39104 [cytoplasm] + 0.00010028 holo_prot_Q06389 [cytoplasm] -> H+ [Golgi membrane] + ADP [Golgi membrane] + 1-phosphatidyl-1D-myo-inositol 4-phosphate (1-18:1, 2-18:1) [Golgi membrane]
   Genes: FRQ1 and PIK1

100. PI 4-P phosphatase (1-18:1, 2-18:1), Golgi membrane (No1)
   H2O [Golgi membrane] + 1-phosphatidyl-1D-myo-inositol 4-phosphate (1-18:1, 2-18:1) [Golgi membrane] + 3.3347e-07 holo_prot_P32368 [cytoplasm] -> phosphate [Golgi membrane] + 1-phosphatidyl-1D-myo-inositol (1-18:1, 2-18:1) [Golgi membrane]
   Genes: SAC1

101. PI 3,5-P2 phosphatase (1-16:0, 2-16:1), cell envelope (arm)
   H2O + 1-phosphatidyl-1D-myo-inositol 3,5-bisphosphate (1-16:0, 2-16:1) -> pmet_r_3176  (cell envelope)
   Genes: INP52 or INP53

102. PI 3,5-P2 phosphatase (1-16:0, 2-16:1), cell envelope (No1)
   2.5253e-05 holo_prot_P50942 [cytoplasm] + pmet_r_3176 [cell envelope] -> 1-phosphatidyl-1D-myo-inositol 3-phosphate (1-16:0, 2-16:1) [cell envelope] + phosphate [cell envelope]
   Genes: INP52

103. PI 3-P phosphatase (1-16:0, 2-16:1), cell envelope (arm)
   H2O + 1-phosphatidyl-1D-myo-inositol 3-phosphate (1-16:0, 2-16:1) -> pmet_r_3112  (cell envelope)
   Genes: INP52 or INP53

104. PI 3-P phosphatase (1-16:0, 2-16:1), cell envelope (No1)
   2.5253e-05 holo_prot_P50942 [cytoplasm] + pmet_r_3112 [cell envelope] -> 1-phosphatidyl-1D-myo-inositol (1-16:0, 2-16:1) [cell envelope] + phosphate [cell envelope]
   Genes: INP52

105. phosphatidylinositol 4-kinase (1-16:0, 2-16:1), cell envelope (arm)
   ATP + 1-phosphatidyl-1D-myo-inositol (1-16:0, 2-16:1) -> pmet_r_2820  (cell envelope)
   Genes: LSB6 or STT4

106. phosphatidylinositol 4-kinase (1-16:0, 2-16:1), cell envelope (No1)
   0.00010028 holo_prot_P42951 [cytoplasm] + pmet_r_2820 [cell envelope] -> H+ [cell envelope] + ADP [cell envelope] + 1-phosphatidyl-1D-myo-inositol 4-phosphate (1-16:0, 2-16:1) [cell envelope]
   Genes: LSB6

107. PI 4-P 5-kinase (1-16:0, 2-16:1), cell envelope (No1)
   ATP [cell envelope] + 1-phosphatidyl-1D-myo-inositol 4-phosphate (1-16:0, 2-16:1) [cell envelope] + 0.00015525 holo_prot_P38994 [cytoplasm] -> H+ [cell envelope] + ADP [cell envelope] + 1-phosphatidyl-1D-myo-inositol 4,5-bisphosphate (1-16:0, 2-16:1) [cell envelope]
   Genes: MSS4

108. PI 4,5-P2 phosphatase (1-16:0, 2-16:1), cell envelope (arm)
   1-phosphatidyl-1D-myo-inositol 4,5-bisphosphate (1-16:0, 2-16:1) + H2O -> pmet_r_3192  (cell envelope)
   Genes: INP51 or INP52 or INP53

109. PI 4,5-P2 phosphatase (1-16:0, 2-16:1), cell envelope (No1)
   2.5253e-05 holo_prot_P40559 [cytoplasm] + pmet_r_3192 [cell envelope] -> 1-phosphatidyl-1D-myo-inositol 4-phosphate (1-16:0, 2-16:1) [cell envelope] + phosphate [cell envelope]
   Genes: INP51

110. PI 4-P phosphatase (1-16:0, 2-16:1), cell envelope (arm)
   1-phosphatidyl-1D-myo-inositol 4-phosphate (1-16:0, 2-16:1) + H2O -> pmet_r_3144  (cell envelope)
   Genes: INP52 or INP53

111. PI 4-P phosphatase (1-16:0, 2-16:1), cell envelope (No1)
   2.5253e-05 holo_prot_P50942 [cytoplasm] + pmet_r_3144 [cell envelope] -> 1-phosphatidyl-1D-myo-inositol (1-16:0, 2-16:1) [cell envelope] + phosphate [cell envelope]
   Genes: INP52

112. PI 4-P phosphatase (1-16:0, 2-16:1), cell envelope (No2)
   2.5253e-05 holo_prot_Q12271 [cytoplasm] + pmet_r_3144 [cell envelope] -> 1-phosphatidyl-1D-myo-inositol (1-16:0, 2-16:1) [cell envelope] + phosphate [cell envelope]
   Genes: INP53

113. PI 4,5-P2 phosphatase (1-16:0, 2-16:1), cell envelope (No2)
   2.5253e-05 holo_prot_P50942 [cytoplasm] + pmet_r_3192 [cell envelope] -> 1-phosphatidyl-1D-myo-inositol 4-phosphate (1-16:0, 2-16:1) [cell envelope] + phosphate [cell envelope]
   Genes: INP52

114. PI 4,5-P2 phosphatase (1-16:0, 2-16:1), cell envelope (No3)
   2.5253e-05 holo_prot_Q12271 [cytoplasm] + pmet_r_3192 [cell envelope] -> 1-phosphatidyl-1D-myo-inositol 4-phosphate (1-16:0, 2-16:1) [cell envelope] + phosphate [cell envelope]
   Genes: INP53

115. phosphatidylinositol 4-kinase (1-16:0, 2-16:1), cell envelope (No2)
   0.00010028 holo_prot_P37297 [cytoplasm] + pmet_r_2820 [cell envelope] -> H+ [cell envelope] + ADP [cell envelope] + 1-phosphatidyl-1D-myo-inositol 4-phosphate (1-16:0, 2-16:1) [cell envelope]
   Genes: STT4